One subsystem of EMBL GEMs Shewanella violacea DSS12, a genome-scale metabolic model of Shewanella violacea DSS12: 17 reactions and 12 genes.
The model file names no subsystems; reactions are grouped by the subsystem or pathway that their identifiers have in BiGG, VMH, KEGG or MetaCyc, so a group may be only a fragment of its pathway.

- Acetyl-CoA + L-Homoserine <-> CoA + O Acetyl L homoserine in the cytosol. Homoserine O trans acetylase (EC 2.3.1.31), encoded by WP_041419989.1.
- Hydrogen sulfide + O Acetyl L homoserine -> Acetate + H+ + L-Homocysteine in the cytosol. O acetylhomoserine  thiol  lyase (EC 2.5.1.49), encoded by WP_013052489.1.
- 5-Methyltetrahydrofolate + L-Homocysteine -> H+ + L-Methionine + 5,6,7,8-Tetrahydrofolate in the cytosol. Methionine synthase (EC 2.1.1.13), encoded by WP_013049934.1 or WP_013052734.1.
- ATP + H2O + L-Methionine -> S-Adenosyl-L-methionine + Phosphate + Diphosphate in the cytosol. Methionine adenosyltransferase (EC 2.5.1.6), encoded by WP_013049997.1.
- S-Adenosyl-L-methionine + Cytosine <-> S-Adenosyl-L-homocysteine + H+ + 5-Methylcytosine in the cytosol. Cytosine 5 methyltransferase (EC 2.1.1.37), no gene assigned.
- S-Adenosyl-L-homocysteine + H2O -> Adenine + S-Ribosyl-L-homocysteine in the cytosol. S-adenosylhomocysteine nucleosidase (EC 3.2.2.9), encoded by WP_013050194.1.
- S-Ribosyl-L-homocysteine -> 4,5-dihydroxy-2,3-pentanedione + L-Homocysteine in the cytosol. S-ribosylhomocysteine cleavage enzyme (EC 4.4.1.21), encoded by WP_013052607.1.
- 4,5-dihydroxy-2,3-pentanedione -> H2O + 4-hydroxy-5-methyl-3(2H)-furanone in the cytosol. 4,5-dihydroxy-2,3-pentanedione cyclization (spontaneous), spontaneous (no gene).
- 5-Methyltetrahydrofolate + L-Homocysteine -> L-Methionine + 5,6,7,8-Tetrahydrofolate in the cytosol. METS (EC 2.1.1.13), encoded by WP_013049934.1 or WP_013052734.1.
- H2O + L-Methionine -> 2-Oxobutanoate + Ammonium + Methanethiol in the cytosol. Methionine g lyase (EC 4.4.1.11), encoded by WP_013052249.1.
- Hydrogen peroxide + L-Methionine -> H2O + L-Methionine Sulfoxide in the cytosol. Methionine oxidation (spontaneous), spontaneous (no gene).
- L-Methionine Sulfoxide + Reduced thioredoxin -> H2O + L-Methionine + Oxidized thioredoxin in the cytosol. L-methionine-S-oxide reductase (EC 1.8.4.14), encoded by WP_013051315.1 or WP_013051831.1.
- Hydrogen peroxide + L-Methionine -> H2O + L-methionine-R-sulfoxide in the cytosol. Methionine oxidation 2 (spontaneous), spontaneous (no gene).
- L-methionine-R-sulfoxide + Reduced thioredoxin -> H2O + L-Methionine + Oxidized thioredoxin in the cytosol. L-methionine-R-sulfoxide reductase (EC 1.8.4.14), encoded by WP_013051831.1.
- L-Homoserine + Succinyl-CoA -> CoA + O-Succinyl-L-homoserine in the cytosol. Homoserine O-succinyltransferase (EC 2.3.1.46), encoded by WP_041419989.1.
- L-Cysteine + O-Succinyl-L-homoserine -> L-Cystathionine + H+ + Succinate in the cytosol. O-succinylhomoserine lyase (L-cysteine) (EC 2.5.1.48), encoded by WP_013053004.1.
- L-Cystathionine + H2O -> L-Homocysteine + Ammonium + Pyruvate in the cytosol. Cystathionine b-lyase (EC 4.4.1.8), encoded by WP_013051112.1.

Subsystem: Methionine Metabolism